Organism: Alkalisalibacterium limincola. Proteins placed by automatic annotation (unreviewed entries).

Sub-pathway: (R)-pantoate from 3-methyl-2-oxobutanoate
Step 1 of 2: 3-methyl-2-oxobutanoate hydroxymethyltransferase (EC 2.1.2.11). Genes: panB (FU658_09475, A0A5C8KS48)
  (6R)-5,10-methylene-5,6,7,8-tetrahydrofolate + 3-methyl-2-oxobutanoate + H2O = 2-dehydropantoate + (6S)-5,6,7,8-tetrahydrofolate [RHEA:11824]

Sub-pathway: beta-alanine from L-aspartate
Step 1 of 1: aspartate 1-decarboxylase (EC 4.1.1.11). Genes: panD (FU658_09465, A0A5C8KRK6)
  L-aspartate + H(+) = beta-alanine + CO2 [RHEA:19497]

Sub-pathway: (R)-pantothenate from (R)-pantoate and beta-alanine
Step 1 of 1: pantoate--beta-alanine ligase (AMP-forming) (EC 6.3.2.1). Genes: panC (FU658_09470, A0A5C8KQU7)
  (R)-pantoate + beta-alanine + ATP = (R)-pantothenate + AMP + diphosphate + H(+) [RHEA:10912]

Pathway: (R)-pantothenate biosynthesis (cofactor biosynthesis) in Alkalisalibacterium limincola.
